Pathway: DNA replication - Acanthamoeba castellanii
KEGG pathway acan03030
Organism: Acanthamoeba castellanii (Eukaryotes > Protists > Amoebozoa > Acanthamoeba)
The steps and any description are KEGG's general ones. This genome's genes are matched to them by orthology.
Class: Genetic Information Processing > Replication and repair

[Genes]
- ACA1_184680: 5'3' exonuclease, SAM domain containing protein [K02335; EC 2.7.7.7]
- ACA1_178740: replication factora protein 1 (rpa1) subfamily protein [K07466]
- ACA1_056970: proliferating cell nuclear antigen, Nterminal domain containing protein [K04802]
- ACA1_206010: proliferating cell nuclear antigen, cterminal domain containing protein [K04802]
- ACA1_369120: proliferating cell nuclear antigen, Nterminal domain containing protein [K04802]
- ACA1_377340: DNA replication factor Dna2 [K10742; EC 5.6.2.3, 3.1.-.-]
- ACA1_089310: hypothetical protein [K04799; EC 3.1.-.-]
- ACA1_155260: XPG Iregion domain containing protein [K04799; EC 3.1.-.-]
- ACA1_324730: XPG Iregion domain containing protein [K04799; EC 3.1.-.-]
- ACA1_171710: ligase I, DNA, ATPdependent, putative [K10747; EC 6.5.1.1, 6.5.1.6, 6.5.1.7]
- ACA1_062530: DNA polymerase (pol2), putative [K02320; EC 2.7.7.7]
- ACA1_320960: DNA primase small subunit [K02684; EC 2.7.7.102]
- ACA1_289040: polymerase (DNA directed), delta 1, catalytic subunit [K02327; EC 2.7.7.7]
- ACA1_289820: DNA polymerase epsilon subunit B protein [K02328]
- ACA1_369010: polymerase (DNA directed), epsilon, putative [K02324; EC 2.7.7.7]
- ACA1_097020: DNA polymerase epsilon subunit B protein [K02325; EC 2.7.7.7]
- ACA1_325190: CCAATbox binding transcription factor subunit HAP3-related, putative [K02326; EC 2.7.7.7]
- ACA1_208400: minichromosomal maintenance factor, putative [K02540; EC 5.6.2.3]
- ACA1_321040: DNA replication licensing factor mcm3, putative [K02541; EC 5.6.2.3]
- ACA1_106010: DNA replication licensing factor mcm4, putative [K02212; EC 5.6.2.3]
- ACA1_114560: DNA replication licensing factor mcm6, putative [K02542; EC 5.6.2.3]
- ACA1_391450: DNA replication licensing factor mcm7, putative [K02210; EC 5.6.2.3]
- ACA1_011160: replication protein A2 family protein, putative [K10739]
- ACA1_063630: singlestranded DNA binding protein, putative [K10740]
- ACA1_109730: replication factor rfc1 c terminal domain containing protein [K10754]
- ACA1_040860: DNA replication factor C complex subunit 2, putative [K10755]
- ACA1_252580: Replication factor C protein [K10755]
- ACA1_039460: replication factor C (activator 1) 3, putative [K10756]
- ACA1_181170: ribonuclease HII, putative [K10743; EC 3.1.26.4]
- ACA1_202510: ribonuclease HII, putative [K10743; EC 3.1.26.4]
- ACA1_282540: ribonuclease HII, putative [K10743; EC 3.1.26.4]
- ACA1_281340: Ydr279p family (RNase H2 complex component) protein [K10744]
- ACA1_136070: Ribonuclease H1/H2 small subunit [K10745]
